L-arginine biosynthesis in Eubacterium maltosivorans

Class: Amino-acid biosynthesis. Proteins placed by automatic annotation (unreviewed entries).

Sub-pathway: N(2)-acetyl-L-ornithine from L-glutamate
Step 1 of 4: amino-acid N-acetyltransferase (EC 2.3.1.1); glutamate N-acetyltransferase (EC 2.3.1.35). Genes: argJ (CPZ25_003335, A0A4P9C6S4)
  L-glutamate + acetyl-CoA = N-acetyl-L-glutamate + CoA + H(+) [RHEA:24292]
  N(2)-acetyl-L-ornithine + L-glutamate = N-acetyl-L-glutamate + L-ornithine [RHEA:15349]
Step 2 of 4: acetylglutamate kinase (EC 2.7.2.8). Genes: argB (CPZ25_003340, A0A4P9C716)
  N-acetyl-L-glutamate + ATP = N-acetyl-L-glutamyl 5-phosphate + ADP [RHEA:14629]
Step 3 of 4: N-acetyl-gamma-glutamyl-phosphate reductase (EC 1.2.1.38). Genes: argC (CPZ25_003330, A0A4P9C4X8)
  N-acetyl-L-glutamate 5-semialdehyde + phosphate + NADP(+) = N-acetyl-L-glutamyl 5-phosphate + NADPH + H(+) [RHEA:21588]
Step 4 of 4: acetylornithine transaminase (EC 2.6.1.11). Genes: argD (CPZ25_003345, A0A4P9C4Y5)
  N(2)-acetyl-L-ornithine + 2-oxoglutarate = N-acetyl-L-glutamate 5-semialdehyde + L-glutamate [RHEA:18049]

Sub-pathway: carbamoyl phosphate from bicarbonate
Step 1 of 1: carbamoyl-phosphate synthase (glutamine-hydrolyzing) (EC 6.3.5.5). Genes: carA (CPZ25_009870, A0A4P9C817)
  hydrogencarbonate + L-glutamine + 2 ATP + H2O = carbamoyl phosphate + L-glutamate + 2 ADP + phosphate + 2 H(+) [RHEA:18633]
  L-glutamine + H2O = L-glutamate + NH4(+) [RHEA:15889]
Step 1 of 1: carbamoyl-phosphate synthase (glutamine-hydrolyzing) (EC 6.3.5.5); carbamoyl-phosphate synthase (ammonia) (EC 6.3.4.16). Genes: carB (CPZ25_009865, A0A4V1GM06)
  hydrogencarbonate + L-glutamine + 2 ATP + H2O = carbamoyl phosphate + L-glutamate + 2 ADP + phosphate + 2 H(+) [RHEA:18633]
  hydrogencarbonate + NH4(+) + 2 ATP = carbamoyl phosphate + 2 ADP + phosphate + 2 H(+) [RHEA:18029]

Sub-pathway: L-arginine from L-ornithine and carbamoyl phosphate
Step 2 of 3: argininosuccinate synthase (EC 6.3.4.5). Genes: argG (CPZ25_003325, A0A4P9C4Q6)
  L-citrulline + L-aspartate + ATP = 2-(N(omega)-L-arginino)succinate + AMP + diphosphate + H(+) [RHEA:10932]
Step 3 of 3: argininosuccinate lyase (EC 4.3.2.1). Genes: argH (CPZ25_003320, A0A4P9C4N4)
  2-(N(omega)-L-arginino)succinate = fumarate + L-arginine [RHEA:24020]

Not placed at a step:
Other members. Genes: argR (CPZ25_020015, A0A4P9CFF2)
